A KEGG organism pathway
Organism: Artibeus jamaicensis (Jamaican fruit-eating bat) (Eukaryotes > Animals > Mammals > Chiroptera)
Derived from the reference map by orthology, which does not show that the pathway is active here.

Reaction sequence 1
(1) (GlcNAc)3 (Man)5 (Asn)1 => (GlcNAc)3 (Man)3 (Asn)1. G00013 + 2 H2O <=> G00014 + 2 alpha-D-Mannose (R05984, EC 3.2.1.114). Catalysed by alpha-mannosidase II: MAN2A2 (119052124), MAN2A1 (119065110).
(2) (GlcNAc)3 (Man)3 (Asn)1 => (GlcNAc)4 (Man)3 (Asn)1. UDP-N-acetyl-D-glucosamine + G00014 <=> UDP + G00015 (R05985, EC 2.4.1.143). Catalysed by alpha-1,6-mannosyl-glycoprotein beta-1,2-N-acetylglucosaminyltransferase: MGAT2 (119036786).
(3) (GlcNAc)4 (Man)3 (Asn)1 => (GlcNAc)5 (Man)3 (Asn)1. UDP-N-acetyl-D-glucosamine + G00015 <=> UDP + G00019 (R05986, EC 2.4.1.144). Catalysed by beta-1,4-mannosyl-glycoprotein beta-1,4-N-acetylglucosaminyltransferase: MGAT3 (119060528).
(4) From the product of step 2: (GlcNAc)4 (Man)3 (Asn)1 => (GlcNAc)5 (Man)3 (Asn)1. UDP-N-acetyl-D-glucosamine + G00015 <=> UDP + G00020 (R05987, EC 2.4.1.145). Catalysed by alpha-1,3-mannosylglycoprotein beta-1,4-N-acetylglucosaminyltransferase A/B: MGAT4D (119034977), MGAT4B (119042620), MGAT4A (119043274).
(5) (GlcNAc)5 (Man)3 (Asn)1 => (GlcNAc)6 (Man)3 (Asn)1. UDP-N-acetyl-D-glucosamine + G00020 <=> UDP + G00021 (R05991, EC 2.4.1.155). Catalysed by alpha-1,3(6)-mannosylglycoprotein beta-1,6-N-acetyl-glucosaminyltransferase: MGAT5 (119041278); mannosyl alpha-1,6-glycoprotein beta-1,6-N-acetyl-glucosaminyltransferase, isozyme B: MGAT5B (119058669).
(6) (GlcNAc)6 (Man)3 (Asn)1 => (GlcNAc)7 (Man)3 (Asn)1. UDP-N-acetyl-D-glucosamine + G00021 <=> UDP + G00022 (R05992, EC 2.4.1.201). Catalysed by alpha-1,3-mannosylglycoprotein beta-1,4-N-acetylglucosaminyltransferase C: MGAT4C (119059021), 119060798.
(7) From the product of step 2: (GlcNAc)4 (Man)3 (Asn)1 => Core fucose. GDP-L-fucose + G00015 <=> GDP + Core fucose (R05988, EC 2.4.1.68). Catalysed by glycoprotein 6-alpha-L-fucosyltransferase: FUT8 (119034804).
(8) Core fucose => (Gal)2 (GlcNAc)4 (LFuc)1 (Man)3 (Asn)1. 2 UDP-D-galactose + Core fucose <=> 2 UDP + G00017 (R05989, EC 2.4.1.38). Catalysed by beta-1,4-galactosyltransferase 1: B4GALT1 (119060005); beta-1,4-galactosyltransferase 2: B4GALT2 (119052444); beta-1,4-galactosyltransferase 3: B4GALT3 (119052625).
(9) (Gal)2 (GlcNAc)4 (LFuc)1 (Man)3 (Asn)1 => DS 3. 2 CMP-N-acetylneuraminate + G00017 <=> 2 CMP + DS 3 (R05990, EC 2.4.3.1). Catalysed by beta-galactoside alpha-2,6-sialyltransferase (sialyltransferase 1): ST6GAL1 (119039092).

Reaction sequence 2
(1) (Glc)3 (GlcNAc)2 (Man)9 (Asn)1 => (Glc)2 (GlcNAc)2 (Man)9 (Asn)1. H2O + G00009 <=> beta-D-Glucose + G00171 (R05979, EC 3.2.1.106). Catalysed by mannosyl-oligosaccharide glucosidase: MOGS (119038382).
(2) (Glc)2 (GlcNAc)2 (Man)9 (Asn)1 => (Glc)1 (GlcNAc)2 (Man)9 (Asn)1. H2O + G00171 <=> D-Glucose + G00010 (R05980, EC 3.2.1.207). Catalysed by mannosyl-oligosaccharide alpha-1,3-glucosidase: GANAB (119045502).
(3) (Glc)1 (GlcNAc)2 (Man)9 (Asn)1 => (GlcNAc)2 (Man)9 (Asn)1. H2O + G00010 <=> D-Glucose + G00011 (R05981, EC 3.2.1.207). Catalysed by mannosyl-oligosaccharide alpha-1,3-glucosidase: GANAB.
(4) (GlcNAc)2 (Man)9 (Asn)1 => (GlcNAc)2 (Man)8 (Asn)1. H2O + G00011 <=> D-Mannose + G10694 (R06722, EC 3.2.1.209). Catalysed by endoplasmic reticulum Man9GlcNAc2 1,2-alpha-mannosidase: MAN1B1 (119036097).
(5) (GlcNAc)2 (Man)8 (Asn)1 => (GlcNAc)2 (Man)5 (Asn)1. G10694 + 3 H2O <=> G00012 + 3 D-Mannose (R12479, EC 3.2.1.113). Catalysed by mannosyl-oligosaccharide alpha-1,2-mannosidase: MAN1A1 (119036809), MAN1A2 (119041749), MAN1C1 (119042230).

Reaction sequence 3 (genes listed for only part of it)
(1) Dolichyl phosphate => N-Acetyl-D-glucosaminyldiphosphodolichol. UDP-N-acetyl-alpha-D-glucosamine + Dolichyl phosphate <=> UMP + N-Acetyl-D-glucosaminyldiphosphodolichol (R05969, EC 2.7.8.15). Catalysed by UDP-N-acetylglucosamine--dolichyl-phosphate N-acetylglucosaminephosphotransferase: DPAGT1 (119050794).
(2) N-Acetyl-D-glucosaminyldiphosphodolichol => N,N'-Chitobiosyldiphosphodolichol. UDP-N-acetyl-D-glucosamine + N-Acetyl-D-glucosaminyldiphosphodolichol <=> UDP + N,N'-Chitobiosyldiphosphodolichol (R05970, EC 2.4.1.141). Catalysed by beta-1,4-N-acetylglucosaminyltransferase: 119042015, ALG13 (119047158); beta-1,4-N-acetylglucosaminyltransferase: ALG14 (119054947).
(3) N,N'-Chitobiosyldiphosphodolichol => (GlcNAc)2 (Man)1 (PP-Dol)1. GDP-D-mannose + N,N'-Chitobiosyldiphosphodolichol <=> GDP + G00003 (R05972, EC 2.4.1.142). Catalysed by beta-1,4-mannosyltransferase: ALG1 (119047988).
(4) (GlcNAc)2 (Man)1 (PP-Dol)1 => (GlcNAc)2 (Man)2 (PP-Dol)1. GDP-D-mannose + G00003 <=> GDP + G00004 (R05973, EC 2.4.1.132). Catalysed by alpha-1,3/alpha-1,6-mannosyltransferase: ALG2 (119045936).
(5) (GlcNAc)2 (Man)2 (PP-Dol)1 => (GlcNAc)2 (Man)3 (PP-Dol)1. GDP-D-mannose + G00004 <=> GDP + G00005 (R06238, EC 2.4.1.257). Catalysed by alpha-1,3/alpha-1,6-mannosyltransferase: ALG2.
(6) (GlcNAc)2 (Man)3 (PP-Dol)1 => (GlcNAc)2 (Man)4 (PP-Dol)1. G00005 + GDP-D-mannose <=> G10526 + GDP (R06127, EC 2.4.1.131). Catalysed by alpha-1,2-mannosyltransferase: ALG11 (119039659).
(7) (GlcNAc)2 (Man)4 (PP-Dol)1 => (GlcNAc)2 (Man)5 (PP-Dol)1. G10526 + GDP-D-mannose <=> G00006 + GDP (R06128, EC 2.4.1.131). Catalysed by alpha-1,2-mannosyltransferase: ALG11.
(8) (GlcNAc)2 (Man)5 (PP-Dol)1 => (GlcNAc)2 (Man)6 (PP-Dol)1. Dolichyl phosphate D-mannose + G00006 <=> Dolichyl phosphate + G10595 (R06258, EC 2.4.1.258). Catalysed by alpha-1,3-mannosyltransferase: ALG3 (119056434).
(9) (GlcNAc)2 (Man)6 (PP-Dol)1 => (GlcNAc)2 (Man)7 (PP-Dol)1. Dolichyl phosphate D-mannose + G10595 <=> Dolichyl phosphate + G10596 (R06259, EC 2.4.1.259). Catalysed by alpha-1,2-mannosyltransferase: ALG9 (119042444).
(10) (GlcNAc)2 (Man)7 (PP-Dol)1 => (GlcNAc)2 (Man)8 (PP-Dol)1. Dolichyl phosphate D-mannose + G10596 <=> Dolichyl phosphate + G10597 (R06260, EC 2.4.1.260). Catalysed by alpha-1,6-mannosyltransferase: ALG12 (119060267).
(11) (GlcNAc)2 (Man)8 (PP-Dol)1 => (GlcNAc)2 (Man)9 (PP-Dol)1. Dolichyl phosphate D-mannose + G10597 <=> Dolichyl phosphate + G00007 (R06261, EC 2.4.1.261). Catalysed by alpha-1,2-mannosyltransferase: ALG9.
(12) From the substrate of step 1: Dolichyl phosphate => Dolichyl beta-D-glucosyl phosphate. Reaction R01005. No gene is listed for this step.
(13) Dolichyl beta-D-glucosyl phosphate + (GlcNAc)2 (Man)9 (PP-Dol)1 => (Glc)1 (GlcNAc)2 (Man)9 (PP-Dol)1. Dolichyl D-glucosyl phosphate + G00007 <=> Dolichyl phosphate + G10598 (R06262, EC 2.4.1.267). Catalysed by alpha-1,3-glucosyltransferase: ALG6 (119042522).
(14) (Glc)1 (GlcNAc)2 (Man)9 (PP-Dol)1 => (Glc)2 (GlcNAc)2 (Man)9 (PP-Dol)1. Dolichyl D-glucosyl phosphate + G10598 <=> Dolichyl phosphate + G10599 (R06263, EC 2.4.1.265). Catalysed by alpha-1,3-glucosyltransferase: ALG8 (119044289).
(15) (Glc)2 (GlcNAc)2 (Man)9 (PP-Dol)1 => (Glc)3 (GlcNAc)2 (Man)9 (PP-Dol)1. Dolichyl D-glucosyl phosphate + G10599 <=> Dolichyl phosphate + G00008 (R06264, EC 2.4.1.256). Catalysed by alpha-1,2-glucosyltransferase: ALG10 (119045097).

Further reactions
* (Glc)3 (GlcNAc)2 (Man)9 (PP-Dol)1 + Protein asparagine => Dolichyl diphosphate + (Glc)3 (GlcNAc)2 (Man)9 (Asn)1. Protein asparagine + G00008 <=> Dolichyl diphosphate + G00009 (R05976, EC 2.4.99.18). Catalysed by dolichyl-diphosphooligosaccharide---protein glycosyltransferase subunit 4: OST4 (119050394); dolichyl-diphosphooligosaccharide---protein glycosyltransferase: STT3A (119041044), STT3B (119041388); dolichyl-diphosphooligosaccharide---protein glycosyltransferase subunit 1 (ribophorin I): RPN1 (119039030); dolichyl-diphosphooligosaccharide---protein glycosyltransferase subunit 2 (ribophorin II): RPN2 (119063177); dolichyl-diphosphooligosaccharide---protein glycosyltransferase subunit DAD1/OST2: DAD1 (119037128); dolichyl-diphosphooligosaccharide---protein glycosyltransferase subunit DDOST/WBP1: DDOST (119045402); dolichyl-diphosphooligosaccharide---protein glycosyltransferase subunit MAGT1/TUSC3: TUSC3 (119036861), MAGT1 (119039450); oligosaccharyltransferase complex subunit OSTC: OSTC (119061444); transmembrane protein 258: TMEM258 (119043685); dolichyl-diphosphooligosaccharide--protein glycosyltransferase subunit KCP2: KRTCAP2 (119039809).
* Dolichol => Dolichyl phosphate. CTP + Dolichol <=> CDP + Dolichyl phosphate (R01018, EC 2.7.1.108). Catalysed by dolichol kinase: DOLK (119050796).
* GDP-mannose + Dolichyl phosphate => Dolichyl phosphate D-mannose. GDP-mannose + Dolichyl phosphate <=> GDP + Dolichyl phosphate D-mannose (R01009, EC 2.4.1.83). Catalysed by dolichol-phosphate mannosyltransferase: DPM1 (119065398); dolichol phosphate-mannose biosynthesis regulatory protein: DPM2 (119056416), 119059866; dolichol-phosphate mannosyltransferase subunit 3: DPM3 (119039804).
* (GlcNAc)2 (Man)5 (Asn)1 => (GlcNAc)3 (Man)5 (Asn)1. UDP-N-acetyl-D-glucosamine + G00012 <=> UDP + G00013 (R05983, EC 2.4.1.101). Catalysed by alpha-1,3-mannosyl-glycoprotein beta-1,2-N-acetylglucosaminyltransferase: MGAT1 (119042600).
* Dolichyl diphosphate => Dolichyl phosphate. Dolichyl diphosphate + H2O <=> Dolichyl phosphate + Orthophosphate (R01004, EC 3.6.1.43). Catalysed by dolichyldiphosphatase: DOLPP1 (119050545).
* Polyprenol => Dolichol. Dolichol + NADP+ <=> Polyprenol + NADPH + H+ (R12299, EC 1.3.1.94). Catalysed by 3-oxo-5-alpha-steroid 4-dehydrogenase 3 / polyprenol reductase: SRD5A3 (119044892).
* Polyprenol => ditrans,polycis-Polyprenal. Polyprenol + NAD+ <=> ditrans,polycis-Polyprenal + NADH + H+ (R13402, EC 1.1.1.441). Catalysed by polyprenol dehydrogenase [NAD(P)H]: DHRSX (119045665).
* ditrans,polycis-Polyprenal => Dolichal. Dolichal + NADP+ <=> ditrans,polycis-Polyprenal + NADPH + H+ (R13444, EC 1.3.1.94). Catalysed by 3-oxo-5-alpha-steroid 4-dehydrogenase 3 / polyprenol reductase: SRD5A3.
* Dolichal => Dolichol. Dolichol + NADP+ <=> Dolichal + NADPH + H+ (R13403, EC 1.1.1.441). Catalysed by polyprenol dehydrogenase [NAD(P)H]: DHRSX.

Interactions and regulation (reference wiring, genes placed by orthology)
* Key: -> activation, -| inhibition, => induced expression, =| repressed expression, --- binding, -+- dissociation, ..> indirect effect, -/- lost interaction, ... state change.
* MAN1B1 is linked to MAN1A1/MAN1A2/MAN1C1 (relation type not given)
* MAN1A1/MAN1A2/MAN1C1 is linked to MGAT1 (relation type not given)

Other genes on the map
* ST6GAL2 (119049381): beta-galactoside alpha-2,6-sialyltransferase (sialyltransferase 2) [K00779; EC 2.4.3.1]

This pathway is N-Glycan biosynthesis - Artibeus jamaicensis (Jamaican fruit-eating bat).
KEGG pathway ajm00510
Class: Metabolism > Glycan biosynthesis and metabolism

Modules complete in this genome
* N-glycosylation by oligosaccharyltransferase (M00072)
* N-glycan precursor trimming (M00073)
* N-glycan biosynthesis, complex type (M00075)
